Pyridoxal 5'-phosphate salvage in Epidermidibacterium keratini

Class: Cofactor metabolism. Proteins placed by automatic annotation (unreviewed entries).

Sub-pathway: pyridoxal 5'-phosphate from pyridoxine 5'-phosphate
Step 1 of 1: pyridoxal 5'-phosphate synthase (EC 1.4.3.5). Genes: pdxH (EK0264_13200, A0A7L4YQH3)
  pyridoxine 5'-phosphate + O2 = pyridoxal 5'-phosphate + H2O2 [RHEA:15149]
  pyridoxamine 5'-phosphate + O2 + H2O = pyridoxal 5'-phosphate + H2O2 + NH4(+) [RHEA:15817]
